Organism: Solanum tuberosum
Source: MapMan bin assignment (Mercator4 v7, UniTato)

Genes assigned to this bin (2):
- Soltu.DM.04G027760
- Soltu.DM.12G007510

MapMan bin: External stimuli response > light > UV-A/blue light > zeitlupe-mediated photoperception > regulatory protein *(GIGANTEA)
Identifier: 26.1.2.3.2
Parent bin: External stimuli response > light > UV-A/blue light > zeitlupe-mediated photoperception
